Cysteine and methionine metabolism in unclassified Veillonellaceae (metagenomic species pangenome msp_1064)
Subsystem of Gut microbiome atlas model msp_1064, a genome-scale metabolic model of unclassified Veillonellaceae (metagenomic species pangenome msp_1064). It holds 24 reactions.
The model file names no subsystems; reactions are grouped by the subsystem or pathway that their identifiers have in BiGG, VMH, KEGG or MetaCyc, so a group may be only a fragment of its pathway.

1. L-Serine hydro-lyase (deaminating) (rxn00426), EC 4.3.1.17
   L-Serine <-> H2O + Dehydroalanine  (cytosol)

2. O-Succinyl-L-homoserine succinate-lyase (adding cysteine) (rxn00740), EC 2.5.1.48, 4.2.99.9
   H2O + O-Succinyl-L-homoserine -> NH3 + Succinate + H+ + 2-Oxobutyrate  (cytosol)

3. L-Methionine methanethiol-lyase (deaminating) (rxn00456), EC 4.4.1.11
   H2O + L-Methionine <-> NH3 + 2-Oxobutyrate + MTTL  (cytosol)

4. L-Cystine Lysteine-lyase (deaminating) (rxn01735), EC 4.4.1.1, 4.4.1.8
   H2O + L-Cystine <-> NH3 + Pyruvate + Thiocysteine  (cytosol)

5. 3-Mercaptolactate:NAD+ oxidoreductase (rxn02228), EC 1.1.1.27
   NADH + H+ + Mercaptopyruvate -> NAD + 3-Mercaptolactate  (cytosol)

6. (R)-2-Hydroxyacid:NAD+ oxidoreductase (rxn03963), EC 1.1.1.272
   NADH + H+ + 3-Sulfopyruvate -> NAD + (S)-3-Sulfolactate  (cytosol)

7. 2-keto-4-methylthiobutyrate transamination (rxn05108), EC 2.6.1.5, 2.6.1.57
   L-Glutamate + 4-methylthio 2-oxobutyrate <-> 2-Oxoglutarate + L-Methionine  (cytosol)

8. ATP:L-methione S-adenosyltransferase (rxn00126), EC 2.5.1.6
   H2O + ATP + L-Methionine <-> Phosphate + PPi + S-Adenosyl-L-methionine  (cytosol)

9. S-Adenosyl-L-methionine carboxy-lyase (rxn00127), EC 4.1.1.50
   S-Adenosyl-L-methionine + H+ -> CO2 + S-Adenosylmethioninamine  (cytosol)

10. S-Adenosylmethioninamine:putrescine 3-aminopropyltransferase (rxn01406), EC 2.5.1.16
   Putrescine + S-Adenosylmethioninamine -> H+ + 5-Methylthioadenosine + Spermidine  (cytosol)

11. 5'-Methylthioadenosine:orthophosphate (rxn01022), EC 2.4.2.28
   Phosphate + H+ + 5-Methylthioadenosine <-> Adenine + methylthioribose-1-phosphate  (cytosol)

12. S-Adenosyl-L-homocysteine homocysteinylribohydrolase (rxn00143), EC 3.2.2.9
   H2O + S-Adenosyl-homocysteine <-> Adenine + S-Ribosylhomocysteine  (cytosol)

13. 5-Methylthio-5-deoxy-D-ribose-1-phosphate ketol-isomerase (rxn03057), EC 5.3.1.23
   methylthioribose-1-phosphate <-> methylthioribulose-1-phosphate  (cytosol)

14. S-Methyl-5-thio-D-ribulose-1-phosphate hydro-lyase (rxn05104), EC 4.2.1.109
   methylthioribulose-1-phosphate -> H2O + 2,3-diketo5-methylthio-1-phosphopentane  (cytosol)

15. S-Adenosylmethioninamine:putrescine 3-aminopropyltransferase (rxn02061), EC 2.5.1.16, 2.5.1.22
   Spermidine + S-Adenosylmethioninamine -> H+ + 5-Methylthioadenosine + Spermine  (cytosol)

16. S-Adenosyl-L-methionine:L-homocysteine S-methyltransferase (rxn00452), EC 2.1.1.10
   S-Adenosyl-L-methionine + Homocysteine -> S-Adenosyl-homocysteine + L-Methionine + H+  (cytosol)

17. O-Acetyl-L-homoserine acetate-lyase (adding methanethiol) (rxn06078), EC 2.5.1.49
   H2S2O3 + O-Acetyl-L-homoserine + trdrd -> Acetate + Sulfite + Homocysteine + trdox  (cytosol)

18. O-Acetyl-L-homoserine succinate-lyase (adding cysteine) (rxn02302), EC 2.5.1.49, 4.2.99.9
   L-Cysteine + O-Acetyl-L-homoserine <-> Acetate + Cystathionine  (cytosol)

19. S-Adenosyl-L-homocysteine hydrolase (rxn00141), EC 3.3.1.1
   Adenosine + Homocysteine -> H2O + S-Adenosyl-homocysteine  (cytosol)

20. 5-Methyltetrahydrofolate:L-homocysteine S-methyltransferase (rxn00693), EC 2.1.1.13, 2.1.1.14
   5-Methyltetrahydrofolate + Homocysteine -> L-Methionine + Tetrahydrofolate  (cytosol)

21. L-Cysteine L-homocysteine-lyase (deaminating) (rxn00566), EC 4.1.99.1, 4.4.1.1, 4.4.1.8
   H2O + L-Cysteine -> NH3 + Pyruvate + H2S  (cytosol)

22. O3-Acetyl-L-serine acetate-lyase (adding hydrogen sulfide) (rxn00649), EC 2.5.1.47, 2.5.1.65, 4.2.99.8
   H2S + O-Acetyl-L-serine -> Acetate + H+ + L-Cysteine  (cytosol)

23. O-Acetyl-L-homoserine acetate-lyase (adding methanethiol) (rxn00952), EC 2.5.1.49, 4.2.99.8, 4.2.99.10
   H2S + O-Acetyl-L-homoserine -> Acetate + H+ + Homocysteine  (cytosol)

24. O-Succinyl-L-homoserine succinate-lyase (adding cysteine) (rxn05957), EC 2.5.1.48, 4.2.99.9, 2.5.1.-
   H2S + O-Succinyl-L-homoserine -> Succinate + H+ + Homocysteine  (cytosol)